# RNA processing > pre-mRNA splicing > U1/U2/U4/U5-associated Sm accessory ribonucleoprotein complex > component Sm-D3

Organism: Calamus simplicifolius
Source: MapMan bin assignment (PLAZA 5.0)

Genes assigned to this bin (2):
- CALSI_Maker00024620
- CALSI_Maker00045537

Identifier: 16.2.2.4
Parent bin: RNA processing > pre-mRNA splicing > U1/U2/U4/U5-associated Sm accessory ribonucleoprotein complex
